5-phospho-alpha-D-ribose 1-diphosphate biosynthesis in Brenneria goodwinii

Class: Metabolic intermediate biosynthesis. Proteins placed by automatic annotation (unreviewed entries).

Sub-pathway: 5-phospho-alpha-D-ribose 1-diphosphate from D-ribose 5-phosphate (route I)
Step 1 of 1: ribose-phosphate diphosphokinase (EC 2.7.6.1). Genes: prs (BN1221_04128c, A0A0G4K0J7)
  D-ribose 5-phosphate + ATP = 5-phospho-alpha-D-ribose 1-diphosphate + AMP + H(+) [RHEA:15609]

Not placed at a step:
Member: phosphopentomutase (EC 5.4.2.7). Genes: deoB (BN1221_00834c, A0A0G4JRA2)
  2-deoxy-alpha-D-ribose 1-phosphate = 2-deoxy-D-ribose 5-phosphate [RHEA:27658]
  alpha-D-ribose 1-phosphate = D-ribose 5-phosphate [RHEA:18793]
